MapMan bin: Vesicle trafficking > post-Golgi trafficking > coat protein recruiting > ARF-GTPase guanyl-nucleotide exchange
Species: Ceratophyllum demersum
Database: MapMan bin assignment (PLAZA 5.0)
Identifier: 22.3.2.2
Parent bin: Vesicle trafficking > post-Golgi trafficking > coat protein recruiting
Child terms with annotated genes: Vesicle trafficking > post-Golgi trafficking > coat protein recruiting > ARF-GTPase guanyl-nucleotide exchange > ARF-GEF factor (GBF) (3); Vesicle trafficking > post-Golgi trafficking > coat protein recruiting > ARF-GTPase guanyl-nucleotide exchange > ARF-GEF factor (BIG) (9)

Vesicle trafficking > post-Golgi trafficking > coat protein recruiting > ARF-GTPase guanyl-nucleotide exchange > ARF-GEF factor (GBF) (3):
- CDE05G2741
- CDE05G3140
- CDE11G0558

Vesicle trafficking > post-Golgi trafficking > coat protein recruiting > ARF-GTPase guanyl-nucleotide exchange > ARF-GEF factor (BIG) (9):
CDE02G2972, CDE03G0135, CDE03G0144, CDE04G0103, CDE04G3191, CDE05G2175, CDE06G0788, CDE06G1665, CDE07G1894
